Glycogen biosynthesis in Thiomonas bhubaneswarensis

Class: Glycan biosynthesis. Proteins placed by automatic annotation (unreviewed entries).

Member: glucose-1-phosphate adenylyltransferase (EC 2.7.7.27). Genes: glgC (Ga0061069_110114, A0A0K6I9W4)
  alpha-D-glucose 1-phosphate + ATP + H(+) = ADP-alpha-D-glucose + diphosphate [RHEA:12120]
Member: starch synthase (EC 2.4.1.21). Genes: glgA (Ga0061069_110113, A0A0K6I9M0)
  [(1->4)-alpha-D-glucosyl](n) + ADP-alpha-D-glucose = [(1->4)-alpha-D-glucosyl](n+1) + ADP + H(+) [RHEA:18189]
Other members. Genes: glgB (Ga0061069_110117, A0A0K6I9M8)
